One subsystem of ecYeastGEM (ecModels, model), a genome-scale metabolic model of Saccharomyces cerevisiae S288C: 246 reactions and 61 genes (part 1 of 2).

reaction | equation | compartment | EC | gene rule | PMID
3-methyl-2-oxobutanoate decarboxylase (arm) | 3-methyl-2-oxobutanoate + H+ → pmet_r_0062 | cytoplasm | - | PDC6 [YGR087C] or PDC1 [YLR044C] or PDC5 [YLR134W] | -
3-methyl-2-oxobutanoate decarboxylase (No1) | pmet_r_0062 + 4.4803e-06 prot_P26263 → CO2 + isobutyraldehyde | cytoplasm | - | PDC6 [YGR087C] | -
aldehyde dehydrogenase (isobutyl alcohol, NAD) (arm) | H+ + isobutyraldehyde + NADH → pmet_r_0182 | cytoplasm | - | ADH5 [YBR145W] or SFA1 [YDL168W] or ADH1 [YOL086C] | -
aldehyde dehydrogenase (isobutyl alcohol, NAD) (No1) | 3.1281e-05 prot_P38113 + pmet_r_0182 → isobutanol + NAD | cytoplasm | - | ADH5 [YBR145W] | -
aldehyde dehydrogenase (isobutyl alcohol, NAD) (No2) | 8.0515e-06 prot_P32771 + pmet_r_0182 → isobutanol + NAD | cytoplasm | - | SFA1 [YDL168W] | -
aldehyde dehydrogenase (isobutyl alcohol, NAD) (No3) | 3.0864e-07 prot_P00330 + pmet_r_0182 → isobutanol + NAD | cytoplasm | - | ADH1 [YOL086C] | -
aldehyde dehydrogenase (isobutyl alcohol, NADP) (arm) | H+ + isobutyraldehyde + NADPH → pmet_r_0184 | cytoplasm | - | ADH7 [YCR105W] or ADH6 [YMR318C] | -
aldehyde dehydrogenase (isobutyl alcohol, NADP) (No1) | 4.2735e-05 prot_P25377 + pmet_r_0184 → isobutanol + NADP(+) | cytoplasm | - | ADH7 [YCR105W] | -
aldehyde dehydrogenase (acetaldehyde, NADP) (No1) | acetaldehyde + H2O + NADP(+) + 1.2626e-05 prot_P54115 → acetate + 2 H+ + NADPH | cytoplasm | - | ALD6 [YPL061W] | -
acetyl-CoA synthetase (arm) | acetate + ATP + CoA → pmet_r_0112 | cytoplasm | - | ACS1 [YAL054C] or ACS2 [YLR153C] | -
acetyl-CoA synthetase (No1) | pmet_r_0112 + 4.4516e-06 prot_Q01574 → acetyl-CoA + AMP + diphosphate | cytoplasm | - | ACS1 [YAL054C] | -
acetyl-CoA synthetase (No2) | pmet_r_0112 + 4.4516e-06 prot_P52910 → acetyl-CoA + AMP + diphosphate | cytoplasm | - | ACS2 [YLR153C] | -
aldehyde dehydrogenase (indole-3-acetaldehyde, NADP) (No1) | H2O + indol-3-ylacetaldehyde + NADP(+) + 1.2626e-05 prot_P54115 → 2 H+ + indole-3-acetate + NADPH | cytoplasm | - | ALD6 [YPL061W] | -
aldehyde dehydrogenase (isobutyl alcohol, NADP) (No2) | 3.0864e-07 prot_Q04894 + pmet_r_0184 → isobutanol + NADP(+) | cytoplasm | - | ADH6 [YMR318C] | -
3-methyl-2-oxobutanoate decarboxylase (No2) | pmet_r_0062 + 4.4803e-06 prot_P06169 → CO2 + isobutyraldehyde | cytoplasm | - | PDC1 [YLR044C] | -
3-methyl-2-oxobutanoate decarboxylase (No3) | pmet_r_0062 + 4.4803e-06 prot_P16467 → CO2 + isobutyraldehyde | cytoplasm | - | PDC5 [YLR134W] | -
3-methyl-2-oxopentanoate decarboxylase (arm) | (S)-3-methyl-2-oxopentanoate + H+ → pmet_r_0064 | cytoplasm | - | THI3 [YDL080C] or PDC6 [YGR087C] or PDC1 [YLR044C] or PDC5 [YLR134W] | -
3-methyl-2-oxopentanoate decarboxylase (No1) | pmet_r_0064 + 4.8733e-07 prot_Q07471 → 2-methylbutanal + CO2 | cytoplasm | - | THI3 [YDL080C] | -
aldehyde dehydrogenase (2-methylbutanol, NAD) (arm) | 2-methylbutanal + H+ + NADH → pmet_r_0166 | cytoplasm | - | ADH5 [YBR145W] or SFA1 [YDL168W] or ADH1 [YOL086C] | -
aldehyde dehydrogenase (2-methylbutanol, NAD) (No1) | pmet_r_0166 + 3.1281e-05 prot_P38113 → 2-methylbutanol + NAD | cytoplasm | - | ADH5 [YBR145W] | -
aldehyde dehydrogenase (2-methylbutanol, NAD) (No2) | pmet_r_0166 + 8.0515e-06 prot_P32771 → 2-methylbutanol + NAD | cytoplasm | - | SFA1 [YDL168W] | -
aldehyde dehydrogenase (2-methylbutanol, NAD) (No3) | pmet_r_0166 + 3.0864e-07 prot_P00330 → 2-methylbutanol + NAD | cytoplasm | - | ADH1 [YOL086C] | -
aldehyde dehydrogenase (2-methylbutanol, NADP) (arm) | 2-methylbutanal + H+ + NADPH → pmet_r_0168 | cytoplasm | - | ADH7 [YCR105W] or YPR1 [YDR368W] or ADH6 [YMR318C] | -
aldehyde dehydrogenase (2-methylbutanol, NADP) (No1) | pmet_r_0168 + 4.2735e-05 prot_P25377 → 2-methylbutanol + NADP(+) | cytoplasm | - | ADH7 [YCR105W] | -
aldehyde dehydrogenase (2-methylbutanol, NADP) (No2) | 2.3641e-06 prot_Q12458 + pmet_r_0168 → 2-methylbutanol + NADP(+) | cytoplasm | - | YPR1 [YDR368W] | -
aldehyde dehydrogenase (2-methylbutanol, NADP) (No3) | pmet_r_0168 + 3.0864e-07 prot_Q04894 → 2-methylbutanol + NADP(+) | cytoplasm | - | ADH6 [YMR318C] | -
3-methyl-2-oxopentanoate decarboxylase (No2) | 4.4803e-06 prot_P26263 + pmet_r_0064 → 2-methylbutanal + CO2 | cytoplasm | - | PDC6 [YGR087C] | -
3-methyl-2-oxopentanoate decarboxylase (No3) | 4.4803e-06 prot_P06169 + pmet_r_0064 → 2-methylbutanal + CO2 | cytoplasm | - | PDC1 [YLR044C] | -
3-methyl-2-oxopentanoate decarboxylase (No4) | 4.4803e-06 prot_P16467 + pmet_r_0064 → 2-methylbutanal + CO2 | cytoplasm | - | PDC5 [YLR134W] | -
4-methyl-2-oxopentanoate decarboxylase (No1) | 4-methyl-2-oxopentanoate + H+ + 3.268e-05 prot_Q07471 → 3-methylbutanal + CO2 | cytoplasm | - | THI3 [YDL080C] | -
aldehyde dehydrogenase (isoamyl alcohol, NAD) (arm) | 3-methylbutanal + H+ + NADH → pmet_r_0179 | cytoplasm | - | ADH5 [YBR145W] or SFA1 [YDL168W] or ADH1 [YOL086C] | -
aldehyde dehydrogenase (isoamyl alcohol, NAD) (No1) | 3.1281e-05 prot_P38113 + pmet_r_0179 → isoamylol + NAD | cytoplasm | - | ADH5 [YBR145W] | -
aldehyde dehydrogenase (isoamyl alcohol, NAD) (No2) | 8.0515e-06 prot_P32771 + pmet_r_0179 → isoamylol + NAD | cytoplasm | - | SFA1 [YDL168W] | -
aldehyde dehydrogenase (isoamyl alcohol, NAD) (No3) | 3.0864e-07 prot_P00330 + pmet_r_0179 → isoamylol + NAD | cytoplasm | - | ADH1 [YOL086C] | -
aldehyde dehydrogenase (isoamyl alcohol, NADP) (arm) | 3-methylbutanal + H+ + NADPH → pmet_r_0181 | cytoplasm | - | ADH7 [YCR105W] or ADH6 [YMR318C] | -
aldehyde dehydrogenase (isoamyl alcohol, NADP) (No1) | 2.8993e-08 prot_P25377 + pmet_r_0181 → isoamylol + NADP(+) | cytoplasm | - | ADH7 [YCR105W] | -
aldehyde dehydrogenase (isoamyl alcohol, NADP) (No2) | 3.0864e-07 prot_Q04894 + pmet_r_0181 → isoamylol + NADP(+) | cytoplasm | - | ADH6 [YMR318C] | -
acetyl-CoA synthetase nuclear (No1) | acetate [nucleus] + ATP [nucleus] + CoA [nucleus] + 4.4516e-06 prot_P52910 [cytoplasm] → acetyl-CoA [nucleus] + AMP [nucleus] + diphosphate [nucleus] | several | - | ACS2 [YLR153C] | -
mitochondrial alcohol dehydrogenase (arm) | acetaldehyde + H+ + NADH → pmet_r_0165 | mitochondrion | - | ADH4 [YGL256W] or ADH3 [YMR083W] | -
mitochondrial alcohol dehydrogenase (No1) | pmet_r_0165 [mitochondrion] + 3.0864e-07 prot_P10127 [cytoplasm] → ethanol [mitochondrion] + NAD [mitochondrion] | several | - | ADH4 [YGL256W] | -
mitochondrial alcohol dehydrogenase (No2) | pmet_r_0165 [mitochondrion] + 9.8155e-07 prot_P07246 [cytoplasm] → ethanol [mitochondrion] + NAD [mitochondrion] | several | - | ADH3 [YMR083W] | -
aldehyde dehydrogenase (2-methylbutanol, NAD) (arm) | 2-methylbutanal + H+ + NADH → pmet_r_0167 | mitochondrion | - | ADH4 [YGL256W] or ADH3 [YMR083W] | -
aldehyde dehydrogenase (2-methylbutanol, NAD) (No1) | 3.0864e-07 prot_P10127 [cytoplasm] + pmet_r_0167 [mitochondrion] → 2-methylbutanol [mitochondrion] + NAD [mitochondrion] | several | - | ADH4 [YGL256W] | -
aldehyde dehydrogenase (2-methylbutanol, NAD) (No2) | 3.1281e-05 prot_P07246 [cytoplasm] + pmet_r_0167 [mitochondrion] → 2-methylbutanol [mitochondrion] + NAD [mitochondrion] | several | - | ADH3 [YMR083W] | -
aldehyde dehydrogenase (2-phenylethanol, NAD) (arm) | H+ + NADH + phenylacetaldehyde → pmet_r_0169 | cytoplasm | - | ADH5 [YBR145W] or SFA1 [YDL168W] or ADH1 [YOL086C] | -
aldehyde dehydrogenase (2-phenylethanol, NAD) (No1) | 3.1281e-05 prot_P38113 + pmet_r_0169 → 2-phenylethanol + NAD | cytoplasm | - | ADH5 [YBR145W] | -
aldehyde dehydrogenase (2-phenylethanol, NAD) (No2) | 8.0515e-06 prot_P32771 + pmet_r_0169 → 2-phenylethanol + NAD | cytoplasm | - | SFA1 [YDL168W] | -
aldehyde dehydrogenase (2-phenylethanol, NAD) (No3) | 3.0864e-07 prot_P00330 + pmet_r_0169 → 2-phenylethanol + NAD | cytoplasm | - | ADH1 [YOL086C] | -
aldehyde dehydrogenase (2-phenylethanol, NAD) (arm) | H+ + NADH + phenylacetaldehyde → pmet_r_0170 | mitochondrion | - | ADH4 [YGL256W] or ADH3 [YMR083W] | -
aldehyde dehydrogenase (2-phenylethanol, NAD) (No1) | 3.0864e-07 prot_P10127 [cytoplasm] + pmet_r_0170 [mitochondrion] → 2-phenylethanol [mitochondrion] + NAD [mitochondrion] | several | - | ADH4 [YGL256W] | -
aldehyde dehydrogenase (2-phenylethanol, NAD) (No2) | 3.1281e-05 prot_P07246 [cytoplasm] + pmet_r_0170 [mitochondrion] → 2-phenylethanol [mitochondrion] + NAD [mitochondrion] | several | - | ADH3 [YMR083W] | -
aldehyde dehydrogenase (2-phenylethanol, NADP) (arm) | H+ + NADPH + phenylacetaldehyde → pmet_r_0171 | cytoplasm | - | ADH7 [YCR105W] or ADH6 [YMR318C] | -
aldehyde dehydrogenase (2-phenylethanol, NADP) (No1) | 4.2735e-05 prot_P25377 + pmet_r_0171 → 2-phenylethanol + NADP(+) | cytoplasm | - | ADH7 [YCR105W] | -
aldehyde dehydrogenase (2-phenylethanol, NADP) (No2) | 3.0864e-07 prot_Q04894 + pmet_r_0171 → 2-phenylethanol + NADP(+) | cytoplasm | - | ADH6 [YMR318C] | -
aldehyde dehydrogenase (3-aminopropanal, NAD) (arm) | 3-aminopropanal + H2O + NAD → pmet_r_0172 | cytoplasm | - | HFD1 [YMR110C] or ALD3 [YMR169C] or ALD2 [YMR170C] | -
aldehyde dehydrogenase (3-aminopropanal, NAD) (No1) | pmet_r_0172 + 4.1152e-06 prot_Q04458 → beta-alanine + 2 H+ + NADH | cytoplasm | - | HFD1 [YMR110C] | -
aldehyde dehydrogenase (3-aminopropanal, NAD) (No2) | pmet_r_0172 + 4.1152e-06 prot_P54114 → beta-alanine + 2 H+ + NADH | cytoplasm | - | ALD3 [YMR169C] | -
aldehyde dehydrogenase (3-aminopropanal, NAD) (No3) | pmet_r_0172 + 8.7627e-06 prot_P47771 → beta-alanine + 2 H+ + NADH | cytoplasm | - | ALD2 [YMR170C] | -
aldehyde dehydrogenase (acetylaldehyde, NAD) (No1) | acetaldehyde [mitochondrion] + H2O [mitochondrion] + NAD [mitochondrion] + 7.7375e-06 prot_P46367 [cytoplasm] → acetate [mitochondrion] + 2 H+ [mitochondrion] + NADH [mitochondrion] | several | - | ALD4 [YOR374W] | -
acetyl-CoA synthetase (No1) | acetate [mitochondrion] + ATP [mitochondrion] + CoA [mitochondrion] + 4.4516e-06 prot_Q01574 [cytoplasm] → acetyl-CoA [mitochondrion] + AMP [mitochondrion] + diphosphate [mitochondrion] | several | - | ACS1 [YAL054C] | -
aldehyde dehydrogenase (acetylaldehyde, NADP) (arm) | acetaldehyde + H2O + NADP(+) → pmet_r_0175 | mitochondrion | - | ALD5 [YER073W] or ALD4 [YOR374W] | -
aldehyde dehydrogenase (acetylaldehyde, NADP) (No1) | pmet_r_0175 [mitochondrion] + 7.7375e-06 prot_P40047 [cytoplasm] → acetate [mitochondrion] + 2 H+ [mitochondrion] + NADPH [mitochondrion] | several | - | ALD5 [YER073W] | -
aldehyde dehydrogenase (acetylaldehyde, NADP) (No2) | 7.7375e-06 prot_P46367 [cytoplasm] + pmet_r_0175 [mitochondrion] → acetate [mitochondrion] + 2 H+ [mitochondrion] + NADPH [mitochondrion] | several | - | ALD4 [YOR374W] | -
aldehyde dehydrogenase (indole-3-acetaldehyde, NAD) (No1) | H2O [mitochondrion] + indol-3-ylacetaldehyde [mitochondrion] + NAD [mitochondrion] + 3.9085e-06 prot_P46367 [cytoplasm] → 2 H+ [mitochondrion] + indole-3-acetate [mitochondrion] + NADH [mitochondrion] | several | - | ALD4 [YOR374W] | -
aldehyde dehydrogenase (indole-3-acetaldehyde, NADP) (arm) | H2O + indol-3-ylacetaldehyde + NADP(+) → pmet_r_0178 | mitochondrion | - | ALD5 [YER073W] or ALD4 [YOR374W] | -
aldehyde dehydrogenase (indole-3-acetaldehyde, NADP) (No1) | 3.9085e-06 prot_P40047 [cytoplasm] + pmet_r_0178 [mitochondrion] → 2 H+ [mitochondrion] + indole-3-acetate [mitochondrion] + NADPH [mitochondrion] | several | - | ALD5 [YER073W] | -
aldehyde dehydrogenase (indole-3-acetaldehyde, NADP) (No2) | 3.9085e-06 prot_P46367 [cytoplasm] + pmet_r_0178 [mitochondrion] → 2 H+ [mitochondrion] + indole-3-acetate [mitochondrion] + NADPH [mitochondrion] | several | - | ALD4 [YOR374W] | -
aldehyde dehydrogenase (isoamyl alcohol, NAD) (arm) | 3-methylbutanal + H+ + NADH → pmet_r_0180 | mitochondrion | - | ADH4 [YGL256W] or ADH3 [YMR083W] | -
aldehyde dehydrogenase (isoamyl alcohol, NAD) (No1) | 3.0864e-07 prot_P10127 [cytoplasm] + pmet_r_0180 [mitochondrion] → isoamylol [mitochondrion] + NAD [mitochondrion] | several | - | ADH4 [YGL256W] | -
aldehyde dehydrogenase (isoamyl alcohol, NAD) (No2) | 3.1281e-05 prot_P07246 [cytoplasm] + pmet_r_0180 [mitochondrion] → isoamylol [mitochondrion] + NAD [mitochondrion] | several | - | ADH3 [YMR083W] | -
aldehyde dehydrogenase (isobutyl alcohol, NAD) (arm) | H+ + isobutyraldehyde + NADH → pmet_r_0183 | mitochondrion | - | ADH4 [YGL256W] or ADH3 [YMR083W] | -
aldehyde dehydrogenase (isobutyl alcohol, NAD) (No1) | 3.0864e-07 prot_P10127 [cytoplasm] + pmet_r_0183 [mitochondrion] → isobutanol [mitochondrion] + NAD [mitochondrion] | several | - | ADH4 [YGL256W] | -
aldehyde dehydrogenase (isobutyl alcohol, NAD) (No2) | 3.1281e-05 prot_P07246 [cytoplasm] + pmet_r_0183 [mitochondrion] → isobutanol [mitochondrion] + NAD [mitochondrion] | several | - | ADH3 [YMR083W] | -
aldehyde dehydrogenase (phenylacetaldehyde, NAD) (arm) | H2O + NAD + phenylacetaldehyde → pmet_r_0185 | cytoplasm | - | ALD3 [YMR169C] or ALD2 [YMR170C] | -
aldehyde dehydrogenase (phenylacetaldehyde, NAD) (No1) | 5.5556e-06 prot_P54114 + pmet_r_0185 → 2 H+ + NADH + phenylacetic acid | cytoplasm | - | ALD3 [YMR169C] | -
aldehyde dehydrogenase (phenylacetaldehyde, NAD) (No2) | 8.7627e-06 prot_P47771 + pmet_r_0185 → 2 H+ + NADH + phenylacetic acid | cytoplasm | - | ALD2 [YMR170C] | -
aldehyde dehydrogenase (tryptophol, NAD) (arm) | H+ + indol-3-ylacetaldehyde + NADH → pmet_r_0187 | mitochondrion | - | ADH4 [YGL256W] or ADH3 [YMR083W] | -
aldehyde dehydrogenase (tryptophol, NAD) (No1) | 3.0864e-07 prot_P10127 [cytoplasm] + pmet_r_0187 [mitochondrion] → NAD [mitochondrion] + tryptophol [mitochondrion] | several | - | ADH4 [YGL256W] | -
aldehyde dehydrogenase (tryptophol, NAD) (No2) | 3.1281e-05 prot_P07246 [cytoplasm] + pmet_r_0187 [mitochondrion] → NAD [mitochondrion] + tryptophol [mitochondrion] | several | - | ADH3 [YMR083W] | -
Aminobutyraldehyde dehydrogenase (No1) | 4-aminobutanal [mitochondrion] + H2O [mitochondrion] + NAD [mitochondrion] + 3.9085e-06 prot_P46367 [cytoplasm] → gamma-aminobutyrate [mitochondrion] + 2 H+ [mitochondrion] + NADH [mitochondrion] | several | - | ALD4 [YOR374W] | -
formaldehyde dehydrogenase (No1) | formaldehyde + glutathione + NAD + 0.00021701 prot_P32771 → H+ + NADH + S-formylglutathione | cytoplasm | - | SFA1 [YDL168W] | -
glycine cleavage system (No1) | L-glycine [mitochondrion] + NAD [mitochondrion] + THF [mitochondrion] + 1.6898e-07 prot_P09624 [cytoplasm] + 1.6898e-07 prot_P39726 [cytoplasm] + 1.6898e-07 prot_P48015 [cytoplasm] + 1.6898e-07 prot_P49095 [cytoplasm] → 5,10-methylenetetrahydrofolate [mitochondrion] + ammonium [mitochondrion] + CO2 [mitochondrion] + NADH [mitochondrion] | several | - | GCV3 [YAL044C] and GCV1 [YDR019C] and LPD1 [YFL018C] and GCV2 [YMR189W] | -
hexokinase (D-fructose:ATP) (arm) | ATP + D-fructose → pmet_r_0533 | cytoplasm | - | NGK1 [YLR446W] or HXK1 [YFR053C] or HXK2 [YGL253W] | -
hexokinase (D-fructose:ATP) (No1) | pmet_r_0533 + 4.4587e-06 prot_Q06204 → ADP + D-fructose 6-phosphate + H+ | cytoplasm | - | NGK1 [YLR446W] | -
phosphofructokinase (arm) | ATP + D-fructose 6-phosphate → pmet_r_0886 | cytoplasm | - | PFK2 [YMR205C] or (PFK1 [YGR240C] and PFK2 [YMR205C]) | -
phosphofructokinase (No1) | pmet_r_0886 + 7.7809e-07 prot_P16862 → ADP + D-fructose 1,6-bisphosphate + H+ | cytoplasm | - | PFK2 [YMR205C] | -
fructose-bisphosphatase (No1) | D-fructose 1,6-bisphosphate + H2O + 3.9853e-06 prot_P09201 → D-fructose 6-phosphate + phosphate | cytoplasm | - | FBP1 [YLR377C] | -
glucose-6-phosphate isomerase (reversible) (No1) | D-fructose 6-phosphate + 4.0552e-07 prot_P12709 → D-glucose 6-phosphate | cytoplasm | - | PGI1 [YBR196C] | -
glucose-6-phosphate isomerase (No1) | D-glucose 6-phosphate + 4.0552e-07 prot_P12709 → D-fructose 6-phosphate | cytoplasm | - | PGI1 [YBR196C] | -
phosphoglucomutase (arm) | D-glucose 6-phosphate → pmet_r_0888 | cytoplasm | - | PGM2 [YMR105C] or PGM1 [YKL127W] | -
phosphoglucomutase (No1) | pmet_r_0888 + 1.292e-06 prot_P37012 → D-glucose 1-phosphate | cytoplasm | - | PGM2 [YMR105C] | -
phosphoglucomutase (reversible) (arm) | D-glucose 1-phosphate → pmet_r_0888_REV | cytoplasm | - | PGM2 [YMR105C] or PGM1 [YKL127W] | -
phosphoglucomutase (reversible) (No1) | 1.292e-06 prot_P37012 + pmet_r_0888_REV → D-glucose 6-phosphate | cytoplasm | - | PGM2 [YMR105C] | -
phosphoglucomutase (reversible) (No2) | 1.292e-06 prot_P33401 + pmet_r_0888_REV → D-glucose 6-phosphate | cytoplasm | - | PGM1 [YKL127W] | -
phosphoglucomutase (No2) | pmet_r_0888 + 1.292e-06 prot_P33401 → D-glucose 1-phosphate | cytoplasm | - | PGM1 [YKL127W] | -
fructose-bisphosphate aldolase (No1) | D-fructose 1,6-bisphosphate + 8.547e-06 prot_P14540 → dihydroxyacetone phosphate + glyceraldehyde 3-phosphate | cytoplasm | - | FBA1 [YKL060C] | -
triose-phosphate isomerase (No1) | dihydroxyacetone phosphate + 3.2067e-08 prot_P00942 → glyceraldehyde 3-phosphate | cytoplasm | - | TPI1 [YDR050C] | -
glyceraldehyde-3-phosphate dehydrogenase (arm) | glyceraldehyde 3-phosphate + NAD + phosphate → pmet_r_0486 | cytoplasm | - | TDH3 [YGR192C] or TDH1 [YJL052W] or TDH2 [YJR009C] | -
glyceraldehyde-3-phosphate dehydrogenase (No1) | pmet_r_0486 + 3.0525e-05 prot_P00359 → 1,3-bisphospho-D-glycerate + H+ + NADH | cytoplasm | - | TDH3 [YGR192C] | -
diphosphoglyceromutase (No1) | 1,3-bisphospho-D-glycerate + 4.8225e-07 prot_P00950 → 2,3-bisphospho-D-glyceric acid + H+ | cytoplasm | - | GPM1 [YKL152C] | -
diphosphoglyceromutase (reversible) (No1) | 2,3-bisphospho-D-glyceric acid + H+ + 4.8225e-07 prot_P00950 → 1,3-bisphospho-D-glycerate | cytoplasm | - | GPM1 [YKL152C] | -
phosphoglycerate kinase (No1) | 1,3-bisphospho-D-glycerate + ADP + 5.1757e-07 prot_P00560 → 3-phosphonato-D-glycerate(3-) + ATP | cytoplasm | - | PGK1 [YCR012W] | -
phosphoglycerate mutase (arm) | 3-phosphonato-D-glycerate(3-) → pmet_r_0893 | cytoplasm | - | YOR283W or GPM1 [YKL152C] | -
phosphoglycerate mutase (No1) | pmet_r_0893 + 3.3347e-07 prot_Q12040 → 2-phospho-D-glyceric acid | cytoplasm | - | YOR283W | -
enolase (arm) | 2-phospho-D-glyceric acid → pmet_r_0366 | cytoplasm | - | ERR2 [YPL281C] or ENO1 [YGR254W] or ENO2 [YHR174W] or ERR3 [YMR323W] or ERR1 [YOR393W] | -
enolase (No1) | pmet_r_0366 + 1.2077e-06 prot_P0CX11 → H2O + phosphoenolpyruvate | cytoplasm | - | ERR2 [YPL281C] | -
pyruvate kinase (arm) | ADP + H+ + phosphoenolpyruvate → pmet_r_0962 | cytoplasm | - | CDC19 [YAL038W] or PYK2 [YOR347C] | -
pyruvate kinase (No1) | pmet_r_0962 + 1.1973e-06 prot_P00549 → ATP + pyruvate | cytoplasm | - | CDC19 [YAL038W] | -
pyruvate decarboxylase (arm) | H+ + pyruvate → pmet_r_0959 | cytoplasm | - | PDC6 [YGR087C] or PDC1 [YLR044C] or PDC5 [YLR134W] | -
pyruvate decarboxylase (No1) | 4.4803e-06 prot_P26263 + pmet_r_0959 → acetaldehyde + CO2 | cytoplasm | - | PDC6 [YGR087C] | -
acetaldehyde condensation (arm) | 2 acetaldehyde → pmet_r_0095 | cytoplasm | - | PDC6 [YGR087C] or PDC1 [YLR044C] or PDC5 [YLR134W] | -
acetaldehyde condensation (No1) | 4.4803e-06 prot_P26263 + pmet_r_0095 → (R)-acetoin | cytoplasm | - | PDC6 [YGR087C] | -
acetaldehyde condensation (No2) | 4.4803e-06 prot_P06169 + pmet_r_0095 → (R)-acetoin | cytoplasm | - | PDC1 [YLR044C] | -
acetaldehyde condensation (No3) | 4.4803e-06 prot_P16467 + pmet_r_0095 → (R)-acetoin | cytoplasm | - | PDC5 [YLR134W] | -
pyruvate decarboxylase (acetoin-forming) (arm) | acetaldehyde + H+ + pyruvate → pmet_r_0960 | cytoplasm | - | PDC6 [YGR087C] or PDC1 [YLR044C] or PDC5 [YLR134W] | -
pyruvate decarboxylase (acetoin-forming) (No1) | 4.4803e-06 prot_P26263 + pmet_r_0960 → (R)-acetoin + CO2 | cytoplasm | - | PDC6 [YGR087C] | -
pyruvate decarboxylase (acetoin-forming) (No2) | 1.91571e-06 prot_P06169 + pmet_r_0960 → (R)-acetoin + CO2 | cytoplasm | - | PDC1 [YLR044C] | -
pyruvate decarboxylase (acetoin-forming) (No3) | 4.4803e-06 prot_P16467 + pmet_r_0960 → (R)-acetoin + CO2 | cytoplasm | - | PDC5 [YLR134W] | -
alcohol dehydrogenase, (acetaldehyde to ethanol) (arm) | acetaldehyde + H+ + NADH → pmet_r_2115 | cytoplasm | - | ADH5 [YBR145W] or ADH1 [YOL086C] | -
alcohol dehydrogenase, (acetaldehyde to ethanol) (No1) | 9.8155e-07 prot_P38113 + pmet_r_2115 → ethanol + NAD | cytoplasm | - | ADH5 [YBR145W] | -
alcohol dehydrogenase (ethanol to acetaldehyde) (No1) | ethanol + NAD + 1.9425e-06 prot_P00331 → acetaldehyde + H+ + NADH | cytoplasm | - | ADH2 [YMR303C] | -
acetaldehyde dehydrogenase (arm) | acetaldehyde + H2O + NAD → pmet_r_2116 | cytoplasm | - | HFD1 [YMR110C] or ALD2 [YMR170C] or ALD5 [YER073W] or ALD4 [YOR374W] | -
acetaldehyde dehydrogenase (No1) | 1.41e-05 prot_Q04458 + pmet_r_2116 → acetate + 2 H+ + NADH | cytoplasm | - | HFD1 [YMR110C] | -
acetaldehyde dehydrogenase (No2) | 8.7627e-06 prot_P47771 + pmet_r_2116 → acetate + 2 H+ + NADH | cytoplasm | - | ALD2 [YMR170C] | -
acetaldehyde dehydrogenase (No3) | 7.7375e-06 prot_P40047 + pmet_r_2116 → acetate + 2 H+ + NADH | cytoplasm | - | ALD5 [YER073W] | -
acetaldehyde dehydrogenase (No4) | 7.7375e-06 prot_P46367 + pmet_r_2116 → acetate + 2 H+ + NADH | cytoplasm | - | ALD4 [YOR374W] | -
alcohol dehydrogenase, (acetaldehyde to ethanol) (No2) | 3.0864e-07 prot_P00330 + pmet_r_2115 → ethanol + NAD | cytoplasm | - | ADH1 [YOL086C] | -
pyruvate decarboxylase (No2) | 1.91571e-06 prot_P06169 + pmet_r_0959 → acetaldehyde + CO2 | cytoplasm | - | PDC1 [YLR044C] | -

Subsystem: Glycolysis